# Fructose and mannose metabolism - Acidihalobacter ferrooxydans
KEGG pathway afy00051
Organism: Acidihalobacter ferrooxydans (Prokaryotes > Bacteria > other Gammaproteobacteria > Acidihalobacter)
Derived from the reference map by orthology, which does not show that the pathway is active here.
Class: Metabolism > Carbohydrate metabolism

GDP-Man biosynthesis, Fru-6P => GDP-Man (module M01000, complete in this genome)
1. D-Fructose 6-phosphate <=> D-Mannose 6-phosphate. D-Mannose 6-phosphate <=> D-Fructose 6-phosphate (R00772, EC 5.3.1.8). Catalysed by mannose-1-phosphate guanylyltransferase / mannose-6-phosphate isomerase: BW247_03735.
2. D-Mannose 6-phosphate <=> D-Mannose 1-phosphate (R01818, EC 5.4.2.8). Catalysed by phosphomannomutase: BW247_04445, BW247_06200; phosphomannomutase / phosphoglucomutase: BW247_12925.
3. D-Mannose 1-phosphate => GDP-mannose. GTP + D-Mannose 1-phosphate <=> Diphosphate + GDP-mannose (R00885, EC 2.7.7.13). Catalysed by mannose-1-phosphate guanylyltransferase / mannose-6-phosphate isomerase: BW247_03735.

Further reactions
* D-Fructose => D-Fructose 6-phosphate. ATP + D-Fructose <=> ADP + D-Fructose 6-phosphate (R00760, EC 2.7.1.4). Catalysed by fructokinase: BW247_12630.
* D-Fructose 6-phosphate => D-Fructose 1,6-bisphosphate. ATP + D-Fructose 6-phosphate <=> ADP + D-Fructose 1,6-bisphosphate (R00756, EC 2.7.1.11). Catalysed by 6-phosphofructokinase 2: BW247_11780; ATP-dependent phosphofructokinase / diphosphate-dependent phosphofructokinase: BW247_03075, BW247_07115, BW247_10180.
* D-Fructose 1,6-bisphosphate => D-Fructose 6-phosphate. D-Fructose 1,6-bisphosphate + H2O <=> D-Fructose 6-phosphate + Orthophosphate (R00762, EC 3.1.3.11). Catalysed by fructose-1,6-bisphosphatase I: BW247_03070.
* D-Fructose 6-phosphate <=> D-Fructose 1,6-bisphosphate. Diphosphate + D-Fructose 6-phosphate <=> Orthophosphate + D-Fructose 1,6-bisphosphate (R00764, EC 2.7.1.90). Catalysed by ATP-dependent phosphofructokinase / diphosphate-dependent phosphofructokinase: BW247_03075, BW247_07115, BW247_10180.
* D-Fructose 1,6-bisphosphate <=> D-Glyceraldehyde 3-phosphate. D-Fructose 1,6-bisphosphate <=> Glycerone phosphate + D-Glyceraldehyde 3-phosphate (R01068, EC 4.1.2.13). Catalysed by fructose-bisphosphate aldolase, class II: BW247_15190; fructose-bisphosphate aldolase / 6-deoxy-5-ketofructose 1-phosphate synthase: BW247_04500.
* D-Glyceraldehyde 3-phosphate <=> Glycerone phosphate (R01015, EC 5.3.1.1). Catalysed by triosephosphate isomerase (TIM): BW247_12855.
* D-Fructose 1-phosphate <=> Glycerone phosphate + D-Glyceraldehyde (R02568, EC 4.1.2.13). Catalysed by fructose-bisphosphate aldolase, class II: BW247_15190; fructose-bisphosphate aldolase / 6-deoxy-5-ketofructose 1-phosphate synthase: BW247_04500.
* D-Mannose => D-Mannose 6-phosphate. Protein N(pi)-phospho-L-histidine + D-Mannose <=> Protein histidine + D-Mannose 6-phosphate (R02630, EC 2.7.1.191). Catalysed by mannose PTS system EIIA component: BW247_13265.
* 2-(alpha-D-Mannosyl)-3-phosphoglycerate => 2-O-(alpha-D-Mannosyl)-D-glycerate. 2-(alpha-D-Mannosyl)-3-phosphoglycerate + H2O <=> 2-O-(alpha-D-Mannosyl)-D-glycerate + Orthophosphate (R05790, EC 3.1.3.70). Catalysed by mannosyl-3-phosphoglycerate phosphatase: BW247_14775.
* L-Fuculose 1-phosphate => (S)-Lactaldehyde + Glycerone phosphate. L-Fuculose 1-phosphate <=> Glycerone phosphate + (S)-Lactaldehyde (R02262, EC 4.1.2.17). Catalysed by L-fuculose-phosphate aldolase: BW247_09375.
* alpha-L-Fucopyranose <=> beta-L-Fucopyranose (R10764, EC 5.1.3.29). Catalysed by L-fucose mutarotase: BW247_00100.

Other genes on the map
* BW247_16010: N-acylglucosamine 2-epimerase [K29027; EC 5.3.1.7]

Modules complete in this genome
* GDP-Man biosynthesis, Fru-6P => GDP-Man (M01000)
